Organism: Amycolatopsis alba DSM 44262. Proteins placed by automatic annotation (unreviewed entries).

Sub-pathway: (S)-ureidoglycolate from allantoate (aminidohydrolase route)
Step 1 of 1: allantoicase (EC 3.5.3.4). Genes: alc (CFP75_12860, A0A229RYS1)
  allantoate + H2O = (S)-ureidoglycolate + urea [RHEA:11016]

Pathway: (S)-allantoin degradation (nitrogen metabolism) in Amycolatopsis alba DSM 44262.
